Organism: Vibrio hangzhouensis. Proteins placed by automatic annotation (unreviewed entries).

Sub-pathway: L-leucine from 3-methyl-2-oxobutanoate
Step 1 of 4: 2-isopropylmalate synthase (EC 2.3.3.13). Genes: leuA (SAMN04488244_10380, A0A1H5U9Y3)
  3-methyl-2-oxobutanoate + acetyl-CoA + H2O = (2S)-2-isopropylmalate + CoA + H(+) [RHEA:21524]
Step 2 of 4: 3-isopropylmalate dehydratase (EC 4.2.1.33). Genes: leuD (SAMN04488244_10377, A0A1H5U9X5), leuC (SAMN04488244_10378, A0A1H5UA06), leuC (SAMN04488244_1043, A0A1H5V111), leuD (SAMN04488244_1042, A0A1H5V145)
  (2R,3S)-3-isopropylmalate = (2S)-2-isopropylmalate [RHEA:32287]
Step 3 of 4: 3-isopropylmalate dehydrogenase (EC 1.1.1.85). Genes: leuB (SAMN04488244_10379, A0A1H5UCB7)
  (2R,3S)-3-isopropylmalate + NAD(+) = 4-methyl-2-oxopentanoate + CO2 + NADH [RHEA:32271]
Step 4 of 4: branched-chain-amino-acid transaminase (EC 2.6.1.42). Genes: ilvE (SAMN04488244_12129, A0A1H6BB69)
  L-leucine + 2-oxoglutarate = 4-methyl-2-oxopentanoate + L-glutamate [RHEA:18321]
  L-isoleucine + 2-oxoglutarate = (S)-3-methyl-2-oxopentanoate + L-glutamate [RHEA:24801]
  L-valine + 2-oxoglutarate = 3-methyl-2-oxobutanoate + L-glutamate [RHEA:24813]

Pathway: L-leucine biosynthesis (amino-acid biosynthesis) in Vibrio hangzhouensis.
